MapMan bin: Photosynthesis > calvin cycle > ribulose-1,5-bisphosphat carboxylase/oxygenase (RuBisCo) activity > RuBisCo assembly
Species: Acer truncatum
Database: MapMan bin assignment (PLAZA 5.0)
Identifier: 1.2.1.2
Parent bin: Photosynthesis > calvin cycle > ribulose-1,5-bisphosphat carboxylase/oxygenase (RuBisCo) activity
Child terms with annotated genes: Photosynthesis > calvin cycle > ribulose-1,5-bisphosphat carboxylase/oxygenase (RuBisCo) activity > RuBisCo assembly > CPN60 chaperonin heterodimer (4); Photosynthesis > calvin cycle > ribulose-1,5-bisphosphat carboxylase/oxygenase (RuBisCo) activity > RuBisCo assembly > auxiliary co-chaperone (CPN20) (1); Photosynthesis > calvin cycle > ribulose-1,5-bisphosphat carboxylase/oxygenase (RuBisCo) activity > RuBisCo assembly > auxiliary co-chaperone (CPN10) (2); Photosynthesis > calvin cycle > ribulose-1,5-bisphosphat carboxylase/oxygenase (RuBisCo) activity > RuBisCo assembly > assembly factor (RbcX) (2); Photosynthesis > calvin cycle > ribulose-1,5-bisphosphat carboxylase/oxygenase (RuBisCo) activity > RuBisCo assembly > assembly factor (RAF1) (1); Photosynthesis > calvin cycle > ribulose-1,5-bisphosphat carboxylase/oxygenase (RuBisCo) activity > RuBisCo assembly > assembly factor (RAF2) (2); Photosynthesis > calvin cycle > ribulose-1,5-bisphosphat carboxylase/oxygenase (RuBisCo) activity > RuBisCo assembly > assembly factor (BSD2) (2)

Photosynthesis > calvin cycle > ribulose-1,5-bisphosphat carboxylase/oxygenase (RuBisCo) activity > RuBisCo assembly > CPN60 chaperonin heterodimer (4):
Atru.chr10.555, Atru.chr3.2098, Atru.chr3.2389, Atru.chr3.3570

Photosynthesis > calvin cycle > ribulose-1,5-bisphosphat carboxylase/oxygenase (RuBisCo) activity > RuBisCo assembly > auxiliary co-chaperone (CPN20) (1):
- Atru.chr7.1747

Photosynthesis > calvin cycle > ribulose-1,5-bisphosphat carboxylase/oxygenase (RuBisCo) activity > RuBisCo assembly > auxiliary co-chaperone (CPN10) (2):
Atru.chr5.75, Atru.chr5.44

Photosynthesis > calvin cycle > ribulose-1,5-bisphosphat carboxylase/oxygenase (RuBisCo) activity > RuBisCo assembly > assembly factor (RbcX) (2):
- Atru.chr10.2273
- Atru.chr3.2715

Photosynthesis > calvin cycle > ribulose-1,5-bisphosphat carboxylase/oxygenase (RuBisCo) activity > RuBisCo assembly > assembly factor (RAF1) (1):
- Atru.chr2.897

Photosynthesis > calvin cycle > ribulose-1,5-bisphosphat carboxylase/oxygenase (RuBisCo) activity > RuBisCo assembly > assembly factor (RAF2) (2):
Atru.chr6.1968, Atru.chr6.138

Photosynthesis > calvin cycle > ribulose-1,5-bisphosphat carboxylase/oxygenase (RuBisCo) activity > RuBisCo assembly > assembly factor (BSD2) (2):
Atru.BG.3.p, Atru.chr7.1160
